MapMan bin: Protein biosynthesis > ribosome biogenesis > large ribosomal subunit (LSU) > LSU proteome > component RPL18
Species: Miscanthus sinensis
Database: MapMan bin assignment (PLAZA 5.0)
Identifier: 17.1.2.1.18
Parent bin: Protein biosynthesis > ribosome biogenesis > large ribosomal subunit (LSU) > LSU proteome

Genes assigned to this bin (5):
Misin01G359300 Misin17G063900 Misin03G311500 Misin16G062500 Misin04G392200
